One subsystem of EMBL GEMs Roseinatronobacter thiooxidans ALG1, a genome-scale metabolic model of Roseinatronobacter thiooxidans ALG1: 18 reactions and 12 genes.
The model file names no subsystems; reactions are grouped by the subsystem or pathway that their identifiers have in BiGG, VMH, KEGG or MetaCyc, so a group may be only a fragment of its pathway.

reaction | equation | compartment | EC | gene rule | PMID
Acetaldehyde reversible transport | Acetaldehyde [extracellular space] <-> Acetaldehyde [cytosol] | several | - | none (spontaneous) | -
Benzoate transport (diffusion) | Benzoate [extracellular space] <-> Benzoate [cytosol] | several | - | none (spontaneous) | -
Choline transport via proton symport | Choline [extracellular space] + H+ [extracellular space] <-> Choline [cytosol] + H+ [cytosol] | several | - | - | -
Citrate transport via succinate antiport | Succinate [cytosol] + Citrate [extracellular space] -> Citrate [cytosol] + Succinate [extracellular space] | several | - | - | -
CO2 transporter via diffusion | CO2 [extracellular space] <-> CO2 [cytosol] | several | - | none (spontaneous) | -
Deoxyribose transport via ABC system | ATP [cytosol] + H2O [cytosol] + Deoxyribose [extracellular space] -> ADP [cytosol] + H+ [cytosol] + Phosphate [cytosol] + Deoxyribose [cytosol] | several | - | - | -
Ethanolamine transport via diffusion  extracellular | Ethanolamine [extracellular space] <-> Ethanolamine [cytosol] | several | - | - | -
H2O transport via diffusion | H2O [extracellular space] <-> H2O [cytosol] | several | - | none (spontaneous) | -
H2St | Hydrogen sulfide [extracellular space] <-> Hydrogen sulfide [cytosol] | several | - | none (spontaneous) | -
Potassium reversible transport  via proton symport | H+ [extracellular space] + Potassium [extracellular space] -> H+ [cytosol] + Potassium [cytosol] | several | - | WP_071469860.1 or WP_071470446.1 or (WP_071470446.1 and WP_084386460.1) | -
Sodium proton antiporter  HNA is 11 | Sodium [cytosol] + H+ [extracellular space] -> H+ [cytosol] + Sodium [extracellular space] | several | - | WP_071470469.1 or WP_071470470.1 or WP_071470471.1 or WP_071470472.1 or WP_071470473.1 or WP_071470474.1 or WP_084386404.1 | -
Ammonia reversible transport | Ammonium [extracellular space] <-> Ammonium [cytosol] | several | - | none (spontaneous) | -
NO transport (diffusion) | Nitric oxide [extracellular space] <-> Nitric oxide [cytosol] | several | - | - | -
O2 transport  diffusion | O2 [extracellular space] <-> O2 [cytosol] | several | - | none (spontaneous) | -
Phosphate reversible transport via symport | H+ [extracellular space] + Phosphate [extracellular space] <-> H+ [cytosol] + Phosphate [cytosol] | several | - | WP_071467912.1 | -
Pyridoxine transport via diffusion | Pyridoxine [extracellular space] <-> Pyridoxine [cytosol] | several | - | - | -
SO4t4 2 | 2 Sodium [extracellular space] + Sulfate [extracellular space] -> 2 Sodium [cytosol] + Sulfate [cytosol] | several | - | WP_071468610.1 | -
Spermidine transport out via proton antiport | Spermidine [cytosol] + H+ [extracellular space] -> H+ [cytosol] + Spermidine [extracellular space] | several | - | - | -

Subsystem: Transport, extracellular